A KEGG organism pathway
Organism: Candidatus Mycobacterium wuenschmannii (Prokaryotes > Bacteria > Actinomycetota > Mycobacterium)
Genes are placed on KEGG's reference pathway by orthology. The organism may not use every step.

Reactions:
- Cholesterol => Cholest-4-en-3-one. Cholesterol + Oxygen <=> Cholest-4-en-3-one + Hydrogen peroxide (R01459, EC 1.1.3.6). Catalysed by cholesterol oxidase: PT015_08890, PT015_09300, PT015_23050.
- Cholest-4-en-3-one => Delta4-Dafachronic acid. Cholest-4-en-3-one + 6 Reduced ferredoxin + 6 H+ + 3 Oxygen <=> Delta4-Dafachronic acid + 6 Oxidized ferredoxin + 4 H2O (R11357, EC 1.14.15.29). Catalysed by cholest-4-en-3-one 26-monooxygenase: PT015_06050, PT015_15405, PT015_24370.
- Androstenedione => Androsta-1,4-diene-3,17-dione. Androstenedione + Acceptor <=> Androsta-1,4-diene-3,17-dione + Reduced acceptor (R09884, EC 1.3.99.4). Catalysed by 3-oxosteroid 1-dehydrogenase: PT015_09110, PT015_14315, PT015_15125, kstD (PT015_15365).
- Androsta-1,4-diene-3,17-dione => 9alpha-Hydroxyandrosta-1,4-diene-3,17-dione. Androsta-1,4-diene-3,17-dione + 2 Reduced ferredoxin + 2 H+ + Oxygen <=> 9alpha-Hydroxyandrosta-1,4-diene-3,17-dione + 2 Oxidized ferredoxin + H2O (R09860, EC 1.14.15.30). Catalysed by 3-ketosteroid 9alpha-monooxygenase subunit A: PT015_07635, PT015_15120, PT015_15320; 3-ketosteroid 9alpha-monooxygenase subunit B: PT015_15575, PT015_14380.
- 3-Hydroxy-9,10-secoandrosta-1,3,5(10)-triene-9,17-dione => 3,4-Dihydroxy-9,10-secoandrosta-1,3,5(10)-triene-9,17-dione. 3-Hydroxy-9,10-secoandrosta-1,3,5(10)-triene-9,17-dione + Reduced FMN + Oxygen <=> 3,4-Dihydroxy-9,10-secoandrosta-1,3,5(10)-triene-9,17-dione + FMN + H2O (R09819, EC 1.14.14.12). Catalysed by 3-hydroxy-9,10-secoandrosta-1,3,5(10)-triene-9,17-dione monooxygenase: PT015_03600, PT015_15050, PT015_15570; 3-hydroxy-9,10-secoandrosta-1,3,5(10)-triene-9,17-dione monooxygenase reductase component: PT015_15555.
- 3,4-Dihydroxy-9,10-secoandrosta-1,3,5(10)-triene-9,17-dione => 3-Hydroxy-5,9,17-trioxo-4,5:9,10-disecoandrosta-1(10),2-dien-4-oate. 3,4-Dihydroxy-9,10-secoandrosta-1,3,5(10)-triene-9,17-dione + Oxygen <=> 3-Hydroxy-5,9,17-trioxo-4,5:9,10-disecoandrosta-1(10),2-dien-4-oate (R04597, EC 1.13.11.25). Catalysed by 3,4-dihydroxy-9,10-secoandrosta-1,3,5(10)-triene-9,17-dione 4,5-dioxygenase: bphC (PT015_15055), PT015_15560.
- 3-Hydroxy-5,9,17-trioxo-4,5:9,10-disecoandrosta-1(10),2-dien-4-oate => 3-[(3aS,4S,7aS)-7a-Methyl-1,5-dioxo-octahydro-1H-inden-4-yl]propanoate. 3-Hydroxy-5,9,17-trioxo-4,5:9,10-disecoandrosta-1(10),2-dien-4-oate + H2O <=> 3-[(3aS,4S,7aS)-7a-Methyl-1,5-dioxo-octahydro-1H-inden-4-yl]propanoate + (2Z,4Z)-2-Hydroxyhexa-2,4-dienoate (R09883, EC 3.7.1.17). Catalysed by 4,5:9,10-diseco-3-hydroxy-5,9,17-trioxoandrosta-1(10),2-diene-4-oate hydrolase: PT015_15565, PT015_00105.
- 3-[(3aS,4S,7aS)-7a-Methyl-1,5-dioxo-octahydro-1H-inden-4-yl]propanoate => 3-[(3aS,4S,7aS)-7a-Methyl-1,5-dioxo-octahydro-1H-inden-4-yl]propanoyl-CoA. ATP + 3-[(3aS,4S,7aS)-7a-Methyl-1,5-dioxo-octahydro-1H-inden-4-yl]propanoate + CoA <=> AMP + Diphosphate + 3-[(3aS,4S,7aS)-7a-Methyl-1,5-dioxo-octahydro-1H-inden-4-yl]propanoyl-CoA (R10769, EC 6.2.1.41). Catalysed by HIP---CoA ligase: PT015_13820, fadD3 (PT015_15515).
- Cholest-4-en-3-one => (25R)-3-Oxocholest-4-en-26-oate. Cholest-4-en-3-one + 6 Reduced [2Fe-2S] ferredoxin + 3 Oxygen <=> (25R)-3-Oxocholest-4-en-26-oate + 6 Oxidized [2Fe-2S] ferredoxin + 4 H2O (R11361, EC 1.14.15.28). Catalysed by cholest-4-en-3-one 26-monooxygenase: PT015_00695, PT015_15275.
- Cholesterol => Cholest-4-en-3-one. Cholesterol + NAD+ <=> Cholest-4-en-3-one + NADH + H+ (R09920, EC 1.1.1.145, 5.3.3.1). Catalysed by 3beta-hydroxy-Delta5-steroid dehydrogenase / steroid Delta-isomerase: PT015_11765.
- 5alpha-Androstane-3,17-dione => Androstenedione. 5alpha-Androstane-3,17-dione + Acceptor <=> Androstenedione + Reduced acceptor (R01834, EC 1.3.99.5). Catalysed by 3-oxo-5alpha-steroid 4-dehydrogenase: PT015_15060.
- 5-Androstene-3,17-dione <=> Androstenedione (R09955, EC 5.3.3.1). Catalysed by steroid Delta-isomerase: PT015_11875, PT015_14950, PT015_15310.

This pathway is Steroid degradation - Candidatus Mycobacterium wuenschmannii.
KEGG pathway mwu00984
Class: Metabolism > Xenobiotics biodegradation and metabolism
